Lipid metabolism > fatty acid biosynthesis > endoplasmic reticulum-localized fatty acid elongase (FAE) system > fatty acid elongation complex > 3-hydroxyacyl-CoA dehydratase (HCD)
Prasinoderma coloniale, MapMan bin assignment (PLAZA 5.0)

Identifier: 5.1.6.1.2
Parent bin: Lipid metabolism > fatty acid biosynthesis > endoplasmic reticulum-localized fatty acid elongase (FAE) system > fatty acid elongation complex

Genes assigned to this bin (1):
- PRCOL_00006117
